Phenylalanine metabolism in Staphylococcus caprae C87
Subsystem of AGORA 1.03 Staphylococcus caprae C87, a genome-scale metabolic model of Staphylococcus caprae C87. It holds 12 reactions and 12 genes.

1. L-Arogenate hydro-lyase (AROH), EC 4.2.1.51, 4.2.1.91
   L-Arogenate + H+ -> CO2 + H2O + L-phenylalanine  (cytosol)
   Genes: g.1456.peg.1858

2. Phenylalanine Transaminase (PHETA1), EC 2.6.1.1, 2.6.1.5, 2.6.1.57
   2-Oxoglutarate + L-phenylalanine <-> L-glutamate(1-) + keto-phenylpyruvate  (cytosol)
   Genes: 435838.3.peg.387

3. 3-deoxy-D-arabino-heptulosonate 7-phosphate synthetase (DDPA), EC 2.5.1.54
   D-Erythrose 4-phosphate + H2O + Phosphoenolpyruvate -> 2-Dehydro-3-deoxy-D-arabino-heptonate 7-phosphate + phosphate  (cytosol)
   Genes: unknown gene and g.1456.peg.86 and unknown gene

4. 3-dehydroquinate synthase (DHQS), EC 4.2.3.4
   2-Dehydro-3-deoxy-D-arabino-heptonate 7-phosphate -> 3-Dehydroquinate + phosphate  (cytosol)
   Genes: g.1456.peg.2310

5. 3-dehydroquinate dehydratase, irreversible (DHQTi), EC 4.2.1.10
   3-Dehydroquinate -> 3-Dehydroshikimate + H2O  (cytosol)
   Genes: g.1456.peg.1105

6. shikimate dehydrogenase (SHK3Dr), EC 1.1.1.25, 1.1.1.282
   3-Dehydroshikimate + H+ + NADPH <-> NADP+ + Shikimate  (cytosol)
   Genes: g.1456.peg.663

7. shikimate kinase (SHKK), EC 2.7.1.71
   ATP + Shikimate -> ADP + H+ + Shikimate 5-phosphate  (cytosol)
   Genes: 435838.3.peg.1011

8. 3-phosphoshikimate 1-carboxyvinyltransferase (PSCVT), EC 2.5.1.19
   Phosphoenolpyruvate + Shikimate 5-phosphate <-> 5-O-(1-Carboxyvinyl)-3-phosphoshikimate + phosphate  (cytosol)
   Genes: 435838.3.peg.948

9. chorismate synthase (CHORS), EC 4.2.3.5
   5-O-(1-Carboxyvinyl)-3-phosphoshikimate -> chorismate + phosphate  (cytosol)
   Genes: 435838.3.peg.950

10. chorismate mutase (CHORM), EC 5.4.99.5
   chorismate -> Prephenate  (cytosol)
   Genes: 435838.3.peg.1195

11. L-arogenate:2-oxoglutarate aminotransferase (LARGNAT)
   L-Arogenate + Oxaloacetate <-> L-aspartate(1-) + Prephenate  (cytosol)
   Genes: 435838.3.peg.1407 or 435838.3.peg.387

12. prephenate dehydratase (PPNDH), EC 4.2.1.51, 4.2.1.91
   H+ + Prephenate -> CO2 + H2O + keto-phenylpyruvate  (cytosol)
   Genes: 435838.3.peg.1386